LPS O-antigen biosynthesis in Thiocapsa marina 5811

Class: Bacterial outer membrane biogenesis. Proteins placed by automatic annotation (unreviewed entries).

Member: dTDP-4-dehydrorhamnose reductase (EC 1.1.1.133). Genes: ThimaDRAFT_0460 (F9U6A9), ThimaDRAFT_0974 (F9U8B6)
  dTDP-beta-L-rhamnose + NADP(+) = dTDP-4-dehydro-beta-L-rhamnose + NADPH + H(+) [RHEA:21796]
